Pathway: Porphyrin metabolism - Archaeoglobus veneficus
KEGG pathway ave00860
Organism: Archaeoglobus veneficus (Prokaryotes > Archaea > Methanobacteriota > Archaeoglobus)
Genes are placed on KEGG's reference pathway by orthology. The organism may not use every step.
Class: Metabolism > Metabolism of cofactors and vitamins

Porphyrins are a group of chemical compounds with the backbone ring structure consisting of four linked pyrrole units. Metal complexes of porphyrins, as well as those of corrinoids with the one-carbon shorter ring structure, play important biological roles. They include iron-containing heme, magnesium-containing chlorophyll, nickel-containing coenzyme F430 and cobalt-containing cobamide (such as vitamin B12 coenzyme) as shown in this map.

Cobalamin biosynthesis, anaerobic, uroporphyrinogen III => sirohydrochlorin => cobyrinate a,c-diamide (module M00924, partly present)
Step 1: Uroporphyrinogen III => Precorrin 2. 2 S-Adenosyl-L-methionine + Uroporphyrinogen III <=> 2 S-Adenosyl-L-homocysteine + Precorrin 2 (R03194, EC 2.1.1.107). Catalysed by uroporphyrin-III C-methyltransferase: Arcve_1950, Arcve_0506.
Step 2: Precorrin 2 => Sirohydrochlorin. Precorrin 2 + NAD+ <=> Sirohydrochlorin + NADH + H+ (R03947, EC 1.3.1.76). Catalysed by precorrin-2 dehydrogenase: Arcve_1634.
Step 3: Sirohydrochlorin => Cobalt-sirohydrochlorin. Reaction R05807. No gene is listed for this step.
Step 4: Cobalt-sirohydrochlorin => Cobalt-factor III. Cobalt-sirohydrochlorin + S-Adenosyl-L-methionine <=> Cobalt-factor III + S-Adenosyl-L-homocysteine (R05808, EC 2.1.1.151). Catalysed by precorrin-2/cobalt-factor-2 C20-methyltransferase: Arcve_0829.
Step 5: Cobalt-factor III => Cobalt-precorrin 4. S-Adenosyl-L-methionine + Cobalt-factor III + Reduced acceptor <=> S-Adenosyl-L-homocysteine + Cobalt-precorrin 4 + Acceptor (R11580, EC 2.1.1.272). Catalysed by precorrin-3B C17-methyltransferase / cobalt-factor III methyltransferase: Arcve_0826.
Step 6: Cobalt-precorrin 4 => Cobalt-precorrin 5A. Cobalt-precorrin 4 + S-Adenosyl-L-methionine <=> Cobalt-precorrin 5A + S-Adenosyl-L-homocysteine (R05810, EC 2.1.1.271). Catalysed by precorrin-4/cobalt-precorrin-4 C11-methyltransferase: Arcve_0828.
Step 7: Cobalt-precorrin 5A => Cobalt-precorrin 5B. Cobalt-precorrin 5A + H2O <=> Cobalt-precorrin 5B + Acetaldehyde (R07772, EC 3.7.1.12). Catalysed by cobalt-precorrin 5A hydrolase: Arcve_0827.
Step 8: Cobalt-precorrin 5B => Cobalt-precorrin 6. Cobalt-precorrin 5B + S-Adenosyl-L-methionine <=> Cobalt-precorrin 6 + S-Adenosyl-L-homocysteine (R07773, EC 2.1.1.195). Catalysed by cobalt-precorrin-5B (C1)-methyltransferase: Arcve_0825.
Step 9: Cobalt-precorrin 6 => Cobalt-dihydro-precorrin 6. Reaction R05812. No gene is listed for this step.
Step 10: Cobalt-dihydro-precorrin 6 => Cobalt-precorrin 7. Reaction R07774. No gene is listed for this step.
Step 11: Cobalt-precorrin 7 => Cobalt-precorrin 8. Reaction R07775. No gene is listed for this step.
Step 12: Cobalt-precorrin 8 => Cobyrinate. Reaction R05814. No gene is listed for this step.
Step 13: Cobyrinate => Cob(II)yrinate a,c diamide. Cobyrinate + 2 L-Glutamine + 2 ATP + 2 H2O <=> Cob(II)yrinate a,c diamide + 2 L-Glutamate + 2 ADP + 2 Orthophosphate (R05815, EC 6.3.5.11). Catalysed by cobyrinic acid a,c-diamide synthase: Arcve_1693.

Heme biosynthesis, plants and bacteria, glutamate => heme (module M00121, partly present)
Step 1: L-Glutamate => L-Glutamyl-tRNA(Glu). tRNA(Glu) + L-Glutamate + ATP <=> L-Glutamyl-tRNA(Glu) + Diphosphate + AMP (R05578, EC 6.1.1.17). Catalysed by glutamyl-tRNA synthetase: Arcve_1363.
Step 2: L-Glutamyl-tRNA(Glu) => (S)-4-Amino-5-oxopentanoate. L-Glutamyl-tRNA(Glu) + NADPH + H+ <=> (S)-4-Amino-5-oxopentanoate + tRNA(Glu) + NADP+ (R04109, EC 1.2.1.70). Catalysed by glutamyl-tRNA reductase: Arcve_0502.
Step 3: (S)-4-Amino-5-oxopentanoate => 5-Aminolevulinate. 5-Aminolevulinate <=> (S)-4-Amino-5-oxopentanoate (R02272, EC 5.4.3.8). Catalysed by glutamate-1-semialdehyde 2,1-aminomutase: Arcve_0504.
Step 4: 5-Aminolevulinate => Porphobilinogen. 2 5-Aminolevulinate <=> Porphobilinogen + 2 H2O (R00036, EC 4.2.1.24). Catalysed by porphobilinogen synthase: Arcve_0503.
Step 5: Porphobilinogen => Hydroxymethylbilane. 4 Porphobilinogen + H2O <=> Hydroxymethylbilane + 4 Ammonia (R00084, EC 2.5.1.61). Catalysed by hydroxymethylbilane synthase: Arcve_0505.
Step 6: Hydroxymethylbilane => Uroporphyrinogen III. Hydroxymethylbilane <=> Uroporphyrinogen III + H2O (R03165, EC 4.2.1.75). Catalysed by uroporphyrinogen-III synthase: Arcve_1402.
Step 7: Uroporphyrinogen III => Coproporphyrinogen III. Uroporphyrinogen III <=> Coproporphyrinogen III + 4 CO2 (R03197, EC 4.1.1.37). Catalysed by uroporphyrinogen decarboxylase: Arcve_0955.
Step 8: Coproporphyrinogen III => Protoporphyrinogen IX. Reaction R03220 or R06895. No gene is listed for this step.
Step 9: Protoporphyrinogen IX => Protoporphyrin. Reaction R03222 or R09489 or R12605. No gene is listed for this step.
Step 10: Protoporphyrin => Heme. Reaction R00310. No gene is listed for this step.

Cobalamin biosynthesis, cobyrinate a,c-diamide => cobalamin (module M00122, partly present)
Step 1: Cob(II)yrinate a,c diamide => Adenosyl cobyrinate a,c diamide. 2 ATP + 2 Cob(II)yrinate a,c diamide + [Reduced NADPH---hemoprotein reductase] <=> 2 Triphosphate + 2 Adenosyl cobyrinate a,c diamide + [Oxidized NADPH---hemoprotein reductase] (R12184, EC 2.5.1.17). Catalysed by cob(I)alamin adenosyltransferase: Arcve_1435.
Step 2: Adenosyl cobyrinate a,c diamide => Adenosyl cobyrinate hexaamide. Adenosyl cobyrinate a,c diamide + 4 L-Glutamine + 4 ATP + 4 H2O <=> Adenosyl cobyrinate hexaamide + 4 L-Glutamate + 4 Orthophosphate + 4 ADP (R05225, EC 6.3.5.10). Catalysed by adenosylcobyric acid synthase: Arcve_1779.
Step 3: Adenosyl cobyrinate hexaamide => Adenosyl cobinamide. ATP + Adenosyl cobyrinate hexaamide + (R)-1-Aminopropan-2-ol <=> ADP + Orthophosphate + Adenosyl cobinamide (R07302, EC 6.3.1.10). Catalysed by adenosylcobinamide-phosphate synthase: Arcve_0173.
Step 4: Adenosyl cobinamide => Adenosyl cobinamide phosphate. Reaction R05221 or R06558. No gene is listed for this step.
- Alternative to steps 3-4: Adenosyl cobyrinate hexaamide => Adenosyl cobinamide phosphate. Adenosyl cobyrinate hexaamide + D-1-Aminopropan-2-ol O-phosphate + ATP <=> Adenosyl cobinamide phosphate + ADP + Orthophosphate (R06529, EC 6.3.1.10). Catalysed by adenosylcobinamide-phosphate synthase: Arcve_0173.
Step 5: Adenosyl cobinamide phosphate => Adenosine-GDP-cobinamide. Adenosyl cobinamide phosphate + GTP <=> Adenosine-GDP-cobinamide + Diphosphate (R05222, EC 2.7.7.62). Catalysed by adenosylcobinamide-phosphate guanylyltransferase: Arcve_0612.
Step 6: New starting compound: Dimethylbenzimidazole => N1-(5-Phospho-alpha-D-ribosyl)-5,6-dimethylbenzimidazole. Reaction R04148. No gene is listed for this step.
Step 7: N1-(5-Phospho-alpha-D-ribosyl)-5,6-dimethylbenzimidazole => alpha-Ribazole. Reaction R04594. No gene is listed for this step.
Step 8: Adenosine-GDP-cobinamide + alpha-Ribazole => Cobamide coenzyme. Cobamide coenzyme + GMP <=> Adenosine-GDP-cobinamide + alpha-Ribazole (R05223, EC 2.7.8.26). Catalysed by adenosylcobinamide-GDP ribazoletransferase: Arcve_0613.

Heme biosynthesis, archaea, siroheme => heme (module M00847, partly present)
Step 1: Siroheme => 12,18-Didecarboxysiroheme. Reaction R12000. No gene is listed for this step.
Step 2: 12,18-Didecarboxysiroheme <=> Fe-coproporphyrin III (R12001). Catalysed by Fe-coproporphyrin III synthase: Arcve_0940.
Step 3: Fe-coproporphyrin III => Heme. Fe-coproporphyrin III + 2 S-Adenosyl-L-methionine <=> Heme + 2 CO2 + 2 5'-Deoxyadenosine + 2 L-Methionine (R12002, EC 1.3.98.6). Catalysed by AdoMet-dependent heme synthase: Arcve_0469.

Further reactions
- Precorrin 2 => Precorrin 3A. S-Adenosyl-L-methionine + Precorrin 2 <=> S-Adenosyl-L-homocysteine + Precorrin 3A + H+ (R03948, EC 2.1.1.130). Catalysed by precorrin-2/cobalt-factor-2 C20-methyltransferase: Arcve_0829.
- Precorrin 3B => Precorrin 4. S-Adenosyl-L-methionine + Precorrin 3B <=> S-Adenosyl-L-homocysteine + Precorrin 4 (R05180, EC 2.1.1.131). Catalysed by precorrin-3B C17-methyltransferase / cobalt-factor III methyltransferase: Arcve_0826.
- Precorrin 4 => Precorrin 5. S-Adenosyl-L-methionine + Precorrin 4 <=> S-Adenosyl-L-homocysteine + Precorrin 5 (R05181, EC 2.1.1.133). Catalysed by precorrin-4/cobalt-precorrin-4 C11-methyltransferase: Arcve_0828.
- Hydrogenobyrinate => Hydrogenobyrinate a,c diamide. Hydrogenobyrinate + 2 L-Glutamine + 2 ATP + 2 H2O <=> Hydrogenobyrinate a,c diamide + 2 Orthophosphate + 2 L-Glutamate + 2 ADP (R05224, EC 6.3.5.9). Catalysed by cobyrinic acid a,c-diamide synthase: Arcve_1693.
- Hydrogenobyrinate a,c diamide => Cob(II)yrinate a,c diamide. Hydrogenobyrinate a,c diamide + Cobalt ion + ATP + H2O <=> Cob(II)yrinate a,c diamide + Orthophosphate + ADP + H+ (R05227, EC 6.6.1.2). Catalysed by cobaltochelatase CobN: Arcve_1649.
- Cob(I)yrinate a,c diamide => Adenosyl cobyrinate a,c diamide. Cob(I)yrinate a,c diamide + ATP <=> Adenosyl cobyrinate a,c diamide + Triphosphate (R05220, EC 2.5.1.17). Catalysed by cob(I)alamin adenosyltransferase: Arcve_1435.
- Uroporphyrinogen I => Coproporphyrinogen I. Uroporphyrinogen I <=> Coproporphyrinogen I + 4 CO2 (R04972, EC 4.1.1.37). Catalysed by uroporphyrinogen decarboxylase: Arcve_0955.
- Protoporphyrin => Magnesium protoporphyrin. ATP + Protoporphyrin + Magnesium cation + H2O <=> ADP + Orthophosphate + Magnesium protoporphyrin + 2 H+ (R03877, EC 6.6.1.1). Catalysed by magnesium chelatase subunit D: Arcve_1795; magnesium chelatase subunit I: Arcve_1155.
- Heme => Heme O. Heme + H2O + trans,trans-Farnesyl diphosphate <=> Heme O + Diphosphate (R07411, EC 2.5.1.141). Catalysed by heme o synthase: Arcve_0215.
- Adenosyl cobinamide => Adenosyl cobyrinate hexaamide. Adenosyl cobyrinate hexaamide + (R)-1-Aminopropan-2-ol <=> Adenosyl cobinamide + H2O (R05226, EC 3.5.1.90). Catalysed by adenosylcobinamide hydrolase: Arcve_1003.
- Cob(I)alamin => Cobamide coenzyme. ATP + Cob(I)alamin <=> Triphosphate + Cobamide coenzyme (R01492, EC 2.5.1.17). Catalysed by cob(I)alamin adenosyltransferase: Arcve_1435.
- Cobinamide => Adenosyl cobinamide. ATP + Cobinamide <=> Triphosphate + Adenosyl cobinamide (R07268, EC 2.5.1.17). Catalysed by cob(I)alamin adenosyltransferase: Arcve_1435.
